EMBL GEMs Desulfovibrio mexicanus DSM 13116: Membrane Metabolism
Organism: Desulfovibrio mexicanus DSM 13116
3 reactions and 2 genes.
The model file names no subsystems; reactions are grouped by the subsystem or pathway that their identifiers have in BiGG, VMH, KEGG or MetaCyc, so a group may be only a fragment of its pathway.

reaction | equation | compartment | EC | gene rule | PMID
FACOALPREPH | ATP + CoA + Phthiocerol precursor -> AMP + Diphosphate + Phthiocerol precursor bound coenzyme A | cytosol | - | WP_089274850.1 | -
PREPTTA | Acyl carrier protein + Phthiocerol precursor bound coenzyme A <-> CoA + Phthiocerol precursor bound ACP | cytosol | - | - | -
PREPHACPH | H2O + Phthiocerol precursor bound ACP -> Acyl carrier protein + H+ + Phthiocerol precursor | cytosol | - | WP_089274844.1 | -

Genes: WP_089274850.1, WP_089274844.1